A KEGG organism pathway
Organism: Ornithinimicrobium pulveris Y1847
Genes are placed on KEGG's reference pathway by orthology. The organism may not use every step.
Only part of this genome's gene assignments is listed here.

## Reactions
  L-Methionine => S-Adenosyl-L-methionine. Orthophosphate + Diphosphate + S-Adenosyl-L-methionine <=> ATP + L-Methionine + H2O (R00177, EC 2.5.1.6). Catalysed by S-adenosylmethionine synthetase: metK (ACQBAT_08865).
  Tetrahydrofolate <=> 5,10-Methylenetetrahydrofolate. [Protein]-S8-aminomethyldihydrolipoyllysine + Tetrahydrofolate <=> Dihydrolipoylprotein + 5,10-Methylenetetrahydrofolate + Ammonia (R04125, EC 2.1.2.10). Catalysed by glycine cleavage system T protein (aminomethyltransferase): gcvT (ACQBAT_05740).
  5,10-Methenyltetrahydrofolate => Folinic acid. Folinic acid <=> 5,10-Methenyltetrahydrofolate + H2O (R02300, EC 2.1.2.10). Catalysed by glycine cleavage system T protein (aminomethyltransferase): gcvT.
  10-Formyltetrahydrofolate => Tetrahydrofolate. 10-Formyltetrahydrofolate + H2O <=> Formate + Tetrahydrofolate (R00944, EC 3.5.1.10). Catalysed by formyltetrahydrofolate deformylase: purU (ACQBAT_13705).

## Other genes on the map
  lpdA (ACQBAT_05725): dihydrolipoyl dehydrogenase [K00382; EC 1.8.1.4]
  lpdA (ACQBAT_13275): dihydrolipoyl dehydrogenase [K00382; EC 1.8.1.4]

This pathway is One carbon pool by folate - Ornithinimicrobium pulveris Y1847.
KEGG pathway opu00670
Class: Metabolism > Metabolism of cofactors and vitamins
